Organism: Arabidopsis thaliana
Source: MapMan bin assignment (Mercator4 X4, Ensembl Plants 39)

Genes assigned to this bin (2):
- FYPP1 (Calcineurin-like metallo-phosphoesterase superfamily protein)
- FYPP3 (flower-specific, phytochrome-associated protein phosphatase 3)

MapMan bin: Protein modification > dephosphorylation > serine/threonine protein phosphatase superfamily > PPP Fe-Zn-dependent phosphatase families > PP6 phosphatase
Identifier: 18.10.1.1.5
Parent bin: Protein modification > dephosphorylation > serine/threonine protein phosphatase superfamily > PPP Fe-Zn-dependent phosphatase families
